Tcirg1
Organism: Rattus norvegicus (translated from human by orthology)
Evidence: text mining, prediction, high-throughput screens or automatic expansion of pathway diagrams; not curated as such by hand
Identifier: A0A8I5ZND3

Text-mined or predicted regulation:
1. A6HC66 induces transcription of Tcirg1 [ExTRI; PMID 10590062]
2. Atf6 (Cyclic AMP-dependent transcription factor ATF-6 alpha) induces transcription of Tcirg1 [ExTRI; PMID 22102412]
3. Elf4 induces transcription of Tcirg1 [ExTRI; PMID 20498758]
4. Nfkb1 induces transcription of Tcirg1 [ExTRI; PMID 11160296]
5. Transcription factors without a cited paper, each regulates transcription of Tcirg1: A6KIC0, Tgif2 [ARACNe-GTEx, ReMap, DoRothEA confidence C]; Egr1, Fos, Foxa1, Gata3, Zfp263 [PAZAR, DoRothEA confidence D]; Esr1 [HOCOMOCO, JASPAR, PAZAR, DoRothEA confidence C]; Hnf4a, Tfap2c [HOCOMOCO, PAZAR, DoRothEA confidence C]; Irf2, Mbd3, Srebf1, Srebf2 [ReMap, DoRothEA confidence D]; Spi1 [ARACNe-GTEx, PAZAR, DoRothEA confidence D]